# O-Antigen nucleotide sugar biosynthesis - Wolbachia pipientis
KEGG pathway wpp00541
Organism: Wolbachia pipientis (Prokaryotes > Bacteria > Alphaproteobacteria > Wolbachia)
Projected from a reference pathway through KEGG orthologs, so not all of it need apply to this organism.
Class: Metabolism > Glycan biosynthesis and metabolism

Reactions
  UDP-glucose => UDP-glucuronate. UDP-glucose + H2O + 2 NAD+ <=> UDP-glucuronate + 2 NADH + 2 H+ (R00286, EC 1.1.1.22). Catalysed by UDPglucose 6-dehydrogenase: DEJ70_07080.
  N-Acetyl-alpha-D-glucosamine 1-phosphate => UDP-N-acetyl-alpha-D-glucosamine. UTP + N-Acetyl-alpha-D-glucosamine 1-phosphate <=> Diphosphate + UDP-N-acetyl-alpha-D-glucosamine (R00416, EC 2.7.7.23). Catalysed by bifunctional UDP-N-acetylglucosamine pyrophosphorylase / glucosamine-1-phosphate N-acetyltransferase: DEJ70_05320.
